# Protein modification > S-glutathionylation

Organism: Cucumis sativus L.
Source: MapMan bin assignment (PLAZA 5.0)

Protein modification > S-glutathionylation > glutaredoxin (20):
- CsaV3_5G027260
- CsaV3_2G025520
- CsaV3_7G028800
- CsaV3_7G022280
- CsaV3_2G033960
- CsaV3_6G017370
- CsaV3_6G046820
- CsaV3_1G008620
- CsaV3_2G034500
- CsaV3_3G014280
- CsaV3_7G028830
- CsaV3_3G014270
- CsaV3_6G007220
- CsaV3_6G017360
- CsaV3_4G035710
- CsaV3_6G051900
- CsaV3_6G007950
- CsaV3_1G032050
- CsaV3_3G026810
- CsaV3_1G032060

Identifier: 18.8
Parent bin: Protein modification
Child terms with annotated genes: Protein modification > S-glutathionylation > glutaredoxin (20)
